Protein lipoylation via endogenous pathway in Pseudomonas fluvialis

Class: Protein modification. Proteins placed by automatic annotation (unreviewed entries).

Sub-pathway: protein N(6)-(lipoyl)lysine from octanoyl-[acyl-carrier-protein]
Step 1 of 2: lipoyl(octanoyl) transferase (EC 2.3.1.181). Genes: lipB (HNP49_002472, A0A7X0EUY4)
  octanoyl-[ACP] + L-lysyl-[protein] = N(6)-octanoyl-L-lysyl-[protein] + holo-[ACP] + H(+) [RHEA:17665]
Step 2 of 2: lipoyl synthase (EC 2.8.1.8). Genes: lipA (HNP49_002471, A0A7X0EUM1)
  [[Fe-S] cluster scaffold protein carrying a second [4Fe-4S](2+) cluster] + N(6)-octanoyl-L-lysyl-[protein] + 2 oxidized [2Fe-2S]-[ferredoxin] + 2 S-adenosyl-L-methionine + 4 H(+) = [[Fe-S] cluster scaffold protein] + N(6)-[(R)-dihydrolipoyl]-L-lysyl-[protein] + 4 Fe(3+) + 2 hydrogen sulfide + 2 5'-deoxyadenosine + 2 L-methionine + 2 reduced [2Fe-2S]-[ferredoxin] [RHEA:16585]
